L-isoleucine biosynthesis in Carbonactinospora thermoautotrophica

Class: Amino-acid biosynthesis. Proteins placed by automatic annotation (unreviewed entries).

Sub-pathway: 2-oxobutanoate from pyruvate
Step 1 of 3: (R)-citramalate synthase (EC 2.3.3.21). Genes: LI90_1256 (A0A132MP31)
  pyruvate + acetyl-CoA + H2O = (3R)-citramalate + CoA + H(+) [RHEA:19045]

Sub-pathway: L-isoleucine from 2-oxobutanoate
Step 1 of 4: acetolactate synthase (EC 2.2.1.6). Genes: LI90_1246 (A0A132MP22), LI90_1245 (A0A132NCB2)
  2 pyruvate + H(+) = (2S)-2-acetolactate + CO2 [RHEA:25249]
Step 2 of 4: ketol-acid reductoisomerase (NADP(+)) (EC 1.1.1.86); ketol-acid reductoisomerase [NAD(P)(+)] (EC 1.1.1.383). Genes: ilvC (LI90_1247, A0A132MQB4)
  (2R)-2,3-dihydroxy-3-methylbutanoate + NADP(+) = (2S)-2-acetolactate + NADPH + H(+) [RHEA:22068]
  (2R,3R)-2,3-dihydroxy-3-methylpentanoate + NADP(+) = (S)-2-ethyl-2-hydroxy-3-oxobutanoate + NADPH + H(+) [RHEA:13493]
Step 3 of 4: dihydroxy-acid dehydratase (EC 4.2.1.9). Genes: ilvD (LI90_1242, A0A132N1P5)
  (2R,3R)-2,3-dihydroxy-3-methylpentanoate = (S)-3-methyl-2-oxopentanoate + H2O [RHEA:27694]
  (2R)-2,3-dihydroxy-3-methylbutanoate = 3-methyl-2-oxobutanoate + H2O [RHEA:24809]
Step 4 of 4: branched-chain-amino-acid transaminase (EC 2.6.1.42). Genes: LI90_1255 (A0A132N1N7)
  L-leucine + 2-oxoglutarate = 4-methyl-2-oxopentanoate + L-glutamate [RHEA:18321]
  L-isoleucine + 2-oxoglutarate = (S)-3-methyl-2-oxopentanoate + L-glutamate [RHEA:24801]
  L-valine + 2-oxoglutarate = 3-methyl-2-oxobutanoate + L-glutamate [RHEA:24813]
